Protein export - Sulfuriferula nivalis
KEGG pathway sniv03060
Organism: Sulfuriferula nivalis (Prokaryotes > Bacteria > Betaproteobacteria > Sulfuriferula)
Genes are placed on KEGG's reference pathway by orthology. The organism may not use every step.
Only part of this genome's gene assignments is listed here.
Class: Genetic Information Processing > Folding, sorting and degradation

[Genes]
secB (SFSGTM_04970): preprotein translocase subunit SecB [K03071]
secD (SFSGTM_21660): preprotein translocase subunit SecD [K03072]
secE (SFSGTM_05630): preprotein translocase subunit SecE [K03073]
secF (SFSGTM_21670): preprotein translocase subunit SecF [K03074]
secY (SFSGTM_05960): preprotein translocase subunit SecY [K03076]
lepB (SFSGTM_09390): signal peptidase I [K03100; EC 3.4.21.89]
lspA (SFSGTM_07730): signal peptidase II [K03101; EC 3.4.23.36]
ffh (SFSGTM_22290): signal recognition particle subunit SRP54 [K03106; EC 3.6.5.4]
tatE (SFSGTM_08660): sec-independent protein translocase protein TatA [K03116]
tatC (SFSGTM_08640): sec-independent protein translocase protein TatC [K03118]
yajC (SFSGTM_21650): preprotein translocase subunit YajC [K03210]
yidC (SFSGTM_32050): YidC/Oxa1 family membrane protein insertase [K03217]
